Pathway: Sulfur metabolism - Erwinia amylovora ATCC 49946
KEGG pathway eay00920
Organism: Erwinia amylovora ATCC 49946 (Prokaryotes > Bacteria > Enterobacteria > Erwinia)
Projected from a reference pathway through KEGG orthologs, so not all of it need apply to this organism.
Class: Metabolism > Energy metabolism

Sulfur is an essential element for life and the metabolism of organic sulfur compounds plays an important role in the global sulfur cycle. Sulfur occurs in various oxidation states ranging from +6 in sulfate to -2 in sulfide (H2S). Sulfate reduction can occur in both an energy consuming assimilatory pathway and an energy producing dissimilatory pathway. The assimilatory pathway, which is found in a wide range of organisms, produces reduced sulfur compounds for the biosynthesis of S-containing amino acids and does not lead to direct excretion of sulfide. In the dissimilatory pathway, which is restricted to obligatory anaerobic bacterial and archaeal lineages, sulfate (or sulfur) is the terminal electron acceptor of the respiratory chain producing large quantities of inorganic sulfide. Both pathways start from the activation of sulfate by reaction with ATP to form adenylyl sulfate (APS). In the assimilatory pathway APS is converted to 3'-phosphoadenylyl sulfate (PAPS) and then reduced to sulfite, and sulfite is further reduced to sulfide by the assimilatory sulfite reductase. In the dissimilatory pathway APS is directly reduced to sulfite, and sulfite is further reduced to sulfide by the dissimilatory sulfite reductase. The capacity for oxidation of sulfur is quite widespread among bacteria and archaea, comprising phototrophs and chemolithoautotrophs. The SOX (sulfur-oxidation) system is a well-known sulfur oxidation pathway and is found in both photosynthetic and non-photosynthetic sulfur-oxidizing bacteria. Green sulfur bacteria and purple sulfur bacteria carry out anoxygenic photosynthesis with reduced sulfur compounds such as sulfide and elemental sulfur, as well as thiosulfate (in some species with the SOX system), as the electron donor for photoautotrophic growth. In some chemolithoautotrophic sulfur oxidizers (such as Thiobacillus denitrificans), it has been suggested that dissimilatory sulfur reduction enzymes operate in the reverse direction, forming a sulfur oxidation pathway from sulfite to APS and then to sulfate.

Assimilatory sulfate reduction, sulfate => H2S (module M00176, complete in this genome)
1. Sulfate <=> Adenylyl sulfate. ATP + Sulfate <=> Diphosphate + Adenylyl sulfate (R00529, EC 2.7.7.4). Catalysed by sulfate adenylyltransferase subunit 1: cysN (EAM_2689); sulfate adenylyltransferase subunit 2: cysD (EAM_2690).
2. Adenylyl sulfate => 3'-Phosphoadenylyl sulfate. ATP + Adenylyl sulfate <=> ADP + 3'-Phosphoadenylyl sulfate (R00509, EC 2.7.1.25). Catalysed by adenylylsulfate kinase: cysC (EAM_2688).
3. 3'-Phosphoadenylyl sulfate => Sulfite. Thioredoxin + 3'-Phosphoadenylyl sulfate <=> Thioredoxin disulfide + Sulfite + Adenosine 3',5'-bisphosphate (R02021, EC 1.8.4.8). Catalysed by phosphoadenosine phosphosulfate reductase: cysH (EAM_2693).
4. Sulfite <=> Hydrogen sulfide. Hydrogen sulfide + 3 NADP+ + 3 H2O <=> Sulfite + 3 NADPH + 3 H+ (R00858, EC 1.8.1.2). Catalysed by sulfite reductase (NADPH) flavoprotein alpha-component: cysJ (EAM_2695), cysJ (EAM_3112); sulfite reductase (NADPH) hemoprotein beta-component: cysI (EAM_2694).

Cysteine biosynthesis, serine => cysteine (module M00021, complete in this genome)
1. L-Serine => O-Acetyl-L-serine. L-Serine + Acetyl-CoA <=> O-Acetyl-L-serine + CoA (R00586, EC 2.3.1.30). Catalysed by serine O-acetyltransferase: cysE (EAM_0097).
2. O-Acetyl-L-serine + Hydrogen sulfide => L-Cysteine. O-Acetyl-L-serine + Hydrogen sulfide <=> L-Cysteine + Acetate (R00897, EC 2.5.1.47). Catalysed by cysteine synthase: cysK (EAM_2390).

Further reactions
  3'-Phosphoadenylyl sulfate => Adenylyl sulfate. 3'-Phosphoadenylyl sulfate + H2O <=> Adenylyl sulfate + Orthophosphate (R00508, EC 3.1.3.7). Catalysed by 3'(2'), 5'-bisphosphate nucleotidase: cysQ (EAM_0455).
  O-Succinyl-L-homoserine + Hydrogen sulfide => Succinate + L-Homocysteine. O-Succinyl-L-homoserine + Hydrogen sulfide <=> L-Homocysteine + Succinate (R01288, EC 2.5.1.48). Catalysed by cystathionine gamma-synthase: metB (EAM_0133).
  Thiosulfate => Sulfite. Thiosulfate + Cyanide ion <=> Sulfite + Thiocyanate (R01931, EC 2.8.1.1). Catalysed by thiosulfate/3-mercaptopyruvate sulfurtransferase: sseA (EAM_2480); thiosulfate sulfurtransferase: glpE (EAM_3264).
  L-Homoserine => O-Succinyl-L-homoserine. Succinyl-CoA + L-Homoserine <=> CoA + O-Succinyl-L-homoserine (R01777, EC 2.3.1.46). Catalysed by homoserine O-succinyltransferase/O-acetyltransferase: metA (EAM_0250).
  Taurine => Sulfite. Taurine + 2-Oxoglutarate + Oxygen <=> Sulfite + Aminoacetaldehyde + Succinate + CO2 (R05320, EC 1.14.11.17). Catalysed by taurine dioxygenase: tauD (EAM_3216).
  Alkanesulfonate => Sulfite. Alkanesulfonate + Reduced FMN + Oxygen <=> Aldehyde + FMN + Sulfite + H2O (R07210, EC 1.14.14.5). Catalysed by FMN reductase: ssuE (EAM_1365); alkanesulfonate monooxygenase: ssuD (EAM_1363), msuD (EAM_1764).
  Dimethyl sulfone => Methanesulfonic acid. Dimethyl sulfone + 2 Reduced FMN + 2 Oxygen <=> Methanesulfonic acid + Formaldehyde + 2 FMN + 2 H2O (R10203, EC 1.14.14.35). Catalysed by dimethylsulfone monooxygenase: sfnG (EAM_1763).
  Methanesulfonic acid => Sulfite. Methanesulfonic acid + Reduced FMN + Oxygen <=> FMN + Sulfite + H2O + Formaldehyde (R10206, EC 1.14.14.34, 1.14.14.5). Catalysed by FMN reductase: ssuE; alkanesulfonate monooxygenase: ssuD, msuD.

Other genes on the map
  cysP (EAM_2400): thiosulphate ABC transporter, substrate-binding protein [K02048]
  sbp (EAM_0104): sulfate-binding protein precursor (sulfate starvation-induced protein) [K23163]
  cysU (EAM_2399): sulfate ABC transporter, permease protein [K02046]
  cysW (EAM_2398): sulphate ABC transporter, permease protein [K02047]
  cysA (EAM_2397): sulfate BC transporter, ATP-binding protein [K02045; EC 7.3.2.3]
  tauA (EAM_3219): taurine ABC transporter, substrate-binding protein [K15551]
  tauC (EAM_3217): taurine ABC transporter, permease protein [K15552]
  tauB (EAM_3218): taurine ABC transporter, ATP-binding protein [K10831; EC 7.6.2.7]
  ssuA (EAM_1364): putative aliphatic sulfonates ABC transporter,ATP-binding protein [K15553]
  ssuC (EAM_1362): putative aliphatic sulfonates ABC transporter,permease protein [K15554]
  ssuB (EAM_1361): putative aliphatic sulfonates ABC transporter,ATP-binding protein [K15555; EC 7.6.2.14]

Compounds on the reference map, across all species
Acetate; Succinate; 3'-Phosphoadenylyl sulfate; Adenosine 3',5'-bisphosphate; Sulfate; L-Serine; Acetaldehyde; Sulfur; Sulfite; L-Cysteine; L-Homocysteine; Adenylyl sulfate; Taurine; L-Homoserine; Hydrogen sulfide; Thiosulfate; Methanethiol; Dimethyl sulfide; O-Acetyl-L-serine; O-Succinyl-L-homoserine; Trithionate; Tetrathionate; 2-(Methylthio)ethanesulfonate; S,S-Dimethyl-beta-propiothetin; 3-(Methylthio)propanoate; Dimethyl sulfone; Dimethyl sulfoxide; Methanesulfonic acid; Alkanesulfonate; S-Sulfanylglutathione; Polysulfide; 3-(Methylthio)propanoyl-CoA; 3-(Methylthio)acryloyl-CoA; Protein-trisulfide

Modules complete in this genome
  Cysteine biosynthesis, serine => cysteine (M00021)
  Assimilatory sulfate reduction, sulfate => H2S (M00176)

Related pathways
  Glycine, serine and threonine metabolism; Cysteine and methionine metabolism; Methane metabolism; Other carbon fixation pathways
